Target: Cd200
Organism: Rattus norvegicus (translated from human by orthology)
Evidence: text mining, prediction, high-throughput screens or automatic expansion of pathway diagrams; not curated as such by hand
Identifier: A0A1W2Q5Z8

Text-mined or predicted regulation:
1. Transcription factors without a cited paper, each regulates transcription of Cd200: A0A8I5ZMQ8, E2f4, Esr1, Foxa1, Gata2, Mitf, Spi1, Tal1, Tp53 [PAZAR, DoRothEA confidence D]